Prephenate biosynthesis in Formosimonas limnophila

Class: Metabolic intermediate biosynthesis. Proteins placed by automatic annotation (unreviewed entries).

Sub-pathway: prephenate from chorismate
Step 1 of 1: chorismate mutase (EC 5.4.99.5); prephenate dehydratase (EC 4.2.1.51). Genes: pheA (GCM10009007_12720, A0A8J3CMP1)
  chorismate = prephenate [RHEA:13897]
  prephenate + H(+) = 3-phenylpyruvate + CO2 + H2O [RHEA:21648]
